Catalase (Cat, UniProt Q9VVT1)

Organism: Drosophila melanogaster
EC: 1.11.1.6
Copies in the complex: 4

Function:
Occurs in almost all aerobically respiring organisms and serves to protect cells from the toxic effects of hydrogen peroxide.

Reactions catalysed:
2 Hydrogen peroxide => Oxygen + 2 Water